Tetrahydrofolate interconversion in Pseudidiomarina marina

Class: One-carbon metabolism. Proteins placed by automatic annotation (unreviewed entries).

Member: glycine hydroxymethyltransferase (EC 2.1.2.1). Genes: glyA (CWI76_04255, A0A432YKV4)
  (6R)-5,10-methylene-5,6,7,8-tetrahydrofolate + glycine + H2O = (6S)-5,6,7,8-tetrahydrofolate + L-serine [RHEA:15481]
Member: methenyltetrahydrofolate cyclohydrolase (EC 3.5.4.9); methylenetetrahydrofolate dehydrogenase (NADP(+)) (EC 1.5.1.5). Genes: folD (CWI76_04825, A0A432YKR1)
  (6R)-5,10-methenyltetrahydrofolate + H2O = (6R)-10-formyltetrahydrofolate + H(+) [RHEA:23700]
  (6R)-5,10-methylene-5,6,7,8-tetrahydrofolate + NADP(+) = (6R)-5,10-methenyltetrahydrofolate + NADPH [RHEA:22812]
